Protein biosynthesis > mRNA quality control > NMD Nonsense-Mediated Decay > eRF1-eRF3 aberrant mRNA detection complex
Oryza alta, MapMan bin assignment (PLAZA 5.0)

Identifier: 17.3.2.1
Parent bin: Protein biosynthesis > mRNA quality control > NMD Nonsense-Mediated Decay
Child terms with annotated genes: Protein biosynthesis > mRNA quality control > NMD Nonsense-Mediated Decay > eRF1-eRF3 aberrant mRNA detection complex > component eRF1 (8); Protein biosynthesis > mRNA quality control > NMD Nonsense-Mediated Decay > eRF1-eRF3 aberrant mRNA detection complex > GTPase component eRF3 (3)

Protein biosynthesis > mRNA quality control > NMD Nonsense-Mediated Decay > eRF1-eRF3 aberrant mRNA detection complex > component eRF1 (8):
- GWHGAZTO092325
- GWHGAZTO034502
- GWHGAZTO044803
- GWHGAZTO059203
- GWHGAZTO026203
- GWHGAZTO083413
- GWHGAZTO076147
- GWHGAZTO006869

Protein biosynthesis > mRNA quality control > NMD Nonsense-Mediated Decay > eRF1-eRF3 aberrant mRNA detection complex > GTPase component eRF3 (3):
GWHGAZTO028629 GWHGAZTO069918 GWHGAZTO078297
